Pentose phosphate pathway in Halobacillus halophilus DSM 2266

Class: Carbohydrate degradation. Proteins placed by automatic annotation (unreviewed entries).

Sub-pathway: D-glyceraldehyde 3-phosphate and beta-D-fructose 6-phosphate from D-ribose 5-phosphate and D-xylulose 5-phosphate (non-oxidative stage)
Step 2 of 3: transaldolase (EC 2.2.1.2). Genes: tal (HBHAL_4629, I0JS46)
  D-sedoheptulose 7-phosphate + D-glyceraldehyde 3-phosphate = D-erythrose 4-phosphate + beta-D-fructose 6-phosphate [RHEA:17053]
